Glycerophospholipid metabolism in Zygosaccharomyces rouxii (part 2 of 4)
Subsystem of Zygosaccharomyces_rouxii (Yeast-Species-GEMs, models), a genome-scale metabolic model of Zygosaccharomyces rouxii. It holds 552 reactions and 38 genes.

145. MLCL (2-16:1, 3-16:0, 4-16:1):PC (1-16:1, 2-18:1) acyltransferase, mitochondrial membrane, EC 2.3.1.23
   monolysocardiolipin (2-16:1, 3-16:0, 4-16:1) + phosphatidylcholine (1-16:1, 2-18:1) <=> cardiolipin (1-18:1, 2-16:1, 3-16:0, 4-16:1) + 1-acylglycerophosphocholine (16:1)  (mitochondrial membrane)
   Genes: TAZ1

146. MLCL (2-16:1, 3-18:0, 4-16:1):PC (1-16:1, 2-16:1) acyltransferase, mitochondrial membrane, EC 2.3.1.23
   monolysocardiolipin (2-16:1, 3-18:0, 4-16:1) + phosphatidylcholine (1-16:1, 2-16:1) <=> cardiolipin (1-16:1, 2-16:1, 3-18:0, 4-16:1) + 1-acylglycerophosphocholine (16:1)  (mitochondrial membrane)
   Genes: TAZ1

147. CL (1-16:1, 2-16:1, 3-18:0, 4-16:1) phospholipase (3-position), mitochondrial membrane, EC 3.5.1.-
   H2O + cardiolipin (1-16:1, 2-16:1, 3-18:0, 4-16:1) => H+ + stearate + monolysocardiolipin (1-16:1, 2-16:1, 4-16:1)  (mitochondrial membrane)
   Genes: CLD1

148. MLCL (1-16:1, 2-16:1, 4-16:1):PC (1-16:0, 2-18:1) acyltransferase, mitochondrial membrane, EC 2.3.1.23
   monolysocardiolipin (1-16:1, 2-16:1, 4-16:1) + phosphatidylcholine (1-16:0, 2-18:1) <=> cardiolipin (1-16:1, 2-16:1, 3-18:1, 4-16:1) + 1-acylglycerophosphocholine (16:0)  (mitochondrial membrane)
   Genes: TAZ1

149. MLCL (2-16:1, 3-18:1, 4-16:1):PC (1-16:0, 2-16:1) acyltransferase, mitochondrial membrane, EC 2.3.1.23
   monolysocardiolipin (2-16:1, 3-18:1, 4-16:1) + phosphatidylcholine (1-16:0, 2-16:1) <=> cardiolipin (1-16:1, 2-16:1, 3-18:1, 4-16:1) + 1-acylglycerophosphocholine (16:0)  (mitochondrial membrane)
   Genes: TAZ1

150. MLCL (2-16:1, 3-18:1, 4-16:1):PC (1-16:1, 2-16:1) acyltransferase, mitochondrial membrane, EC 2.3.1.23
   monolysocardiolipin (2-16:1, 3-18:1, 4-16:1) + phosphatidylcholine (1-16:1, 2-16:1) <=> cardiolipin (1-16:1, 2-16:1, 3-18:1, 4-16:1) + 1-acylglycerophosphocholine (16:1)  (mitochondrial membrane)
   Genes: TAZ1

151. MLCL (2-16:1, 3-18:1, 4-16:1):PC (1-18:0, 2-16:1) acyltransferase, mitochondrial membrane, EC 2.3.1.23
   monolysocardiolipin (2-16:1, 3-18:1, 4-16:1) + phosphatidylcholine (1-18:0, 2-16:1) <=> cardiolipin (1-16:1, 2-16:1, 3-18:1, 4-16:1) + 1-acylglycerophosphocholine (18:0)  (mitochondrial membrane)
   Genes: TAZ1

152. MLCL (2-16:1, 3-18:1, 4-16:1):PC (1-18:1, 2-16:1) acyltransferase, mitochondrial membrane, EC 2.3.1.23
   monolysocardiolipin (2-16:1, 3-18:1, 4-16:1) + phosphatidylcholine (1-18:1, 2-16:1) <=> cardiolipin (1-16:1, 2-16:1, 3-18:1, 4-16:1) + 1-acylglycerophosphocholine (18:1)  (mitochondrial membrane)
   Genes: TAZ1

153. MLCL (1-16:1, 2-16:1, 4-16:1):PC (1-16:1, 2-18:1) acyltransferase, mitochondrial membrane, EC 2.3.1.23
   monolysocardiolipin (1-16:1, 2-16:1, 4-16:1) + phosphatidylcholine (1-16:1, 2-18:1) <=> cardiolipin (1-16:1, 2-16:1, 3-18:1, 4-16:1) + 1-acylglycerophosphocholine (16:1)  (mitochondrial membrane)
   Genes: TAZ1

154. MLCL (1-16:1, 2-16:1, 4-16:1):PC (1-18:0, 2-18:1) acyltransferase, mitochondrial membrane, EC 2.3.1.23
   monolysocardiolipin (1-16:1, 2-16:1, 4-16:1) + phosphatidylcholine (1-18:0, 2-18:1) <=> cardiolipin (1-16:1, 2-16:1, 3-18:1, 4-16:1) + 1-acylglycerophosphocholine (18:0)  (mitochondrial membrane)
   Genes: TAZ1

155. MLCL (1-16:1, 2-16:1, 4-16:1):PC (1-18:1, 2-18:1) acyltransferase, mitochondrial membrane, EC 2.3.1.23
   monolysocardiolipin (1-16:1, 2-16:1, 4-16:1) + phosphatidylcholine (1-18:1, 2-18:1) <=> cardiolipin (1-16:1, 2-16:1, 3-18:1, 4-16:1) + 1-acylglycerophosphocholine (18:1)  (mitochondrial membrane)
   Genes: TAZ1

156. MLCL (2-16:1, 3-18:0, 4-16:1):PC (1-18:1, 2-16:1) acyltransferase, mitochondrial membrane, EC 2.3.1.23
   monolysocardiolipin (2-16:1, 3-18:0, 4-16:1) + phosphatidylcholine (1-18:1, 2-16:1) <=> cardiolipin (1-16:1, 2-16:1, 3-18:0, 4-16:1) + 1-acylglycerophosphocholine (18:1)  (mitochondrial membrane)
   Genes: TAZ1

157. MLCL (2-16:1, 3-18:0, 4-16:1):PC (1-16:0, 2-16:1) acyltransferase, mitochondrial membrane, EC 2.3.1.23
   monolysocardiolipin (2-16:1, 3-18:0, 4-16:1) + phosphatidylcholine (1-16:0, 2-16:1) <=> cardiolipin (1-16:1, 2-16:1, 3-18:0, 4-16:1) + 1-acylglycerophosphocholine (16:0)  (mitochondrial membrane)
   Genes: TAZ1

158. MLCL (2-16:1, 3-18:0, 4-16:1):PC (1-18:0, 2-16:1) acyltransferase, mitochondrial membrane, EC 2.3.1.23
   monolysocardiolipin (2-16:1, 3-18:0, 4-16:1) + phosphatidylcholine (1-18:0, 2-16:1) <=> cardiolipin (1-16:1, 2-16:1, 3-18:0, 4-16:1) + 1-acylglycerophosphocholine (18:0)  (mitochondrial membrane)
   Genes: TAZ1

159. MLCL (2-16:1, 3-18:0, 4-16:1):PC (1-18:0, 2-18:1) acyltransferase, mitochondrial membrane, EC 2.3.1.23
   monolysocardiolipin (2-16:1, 3-18:0, 4-16:1) + phosphatidylcholine (1-18:0, 2-18:1) <=> cardiolipin (1-18:1, 2-16:1, 3-18:0, 4-16:1) + 1-acylglycerophosphocholine (18:0)  (mitochondrial membrane)
   Genes: TAZ1

160. CL (1-18:1, 2-16:1, 3-18:0, 4-16:1) phospholipase (3-position), mitochondrial membrane, EC 3.5.1.-
   H2O + cardiolipin (1-18:1, 2-16:1, 3-18:0, 4-16:1) => H+ + stearate + monolysocardiolipin (1-18:1, 2-16:1, 4-16:1)  (mitochondrial membrane)
   Genes: CLD1

161. MLCL (1-18:1, 2-16:1, 4-16:1):PC (1-16:0, 2-18:1) acyltransferase, mitochondrial membrane, EC 2.3.1.23
   monolysocardiolipin (1-18:1, 2-16:1, 4-16:1) + phosphatidylcholine (1-16:0, 2-18:1) <=> cardiolipin (1-18:1, 2-16:1, 3-18:1, 4-16:1) + 1-acylglycerophosphocholine (16:0)  (mitochondrial membrane)
   Genes: TAZ1

162. MLCL (2-16:1, 3-18:1, 4-16:1):PC (1-16:0, 2-18:1) acyltransferase, mitochondrial membrane, EC 2.3.1.23
   monolysocardiolipin (2-16:1, 3-18:1, 4-16:1) + phosphatidylcholine (1-16:0, 2-18:1) <=> cardiolipin (1-18:1, 2-16:1, 3-18:1, 4-16:1) + 1-acylglycerophosphocholine (16:0)  (mitochondrial membrane)
   Genes: TAZ1

163. MLCL (2-16:1, 3-18:1, 4-16:1):PC (1-16:1, 2-18:1) acyltransferase, mitochondrial membrane, EC 2.3.1.23
   monolysocardiolipin (2-16:1, 3-18:1, 4-16:1) + phosphatidylcholine (1-16:1, 2-18:1) <=> cardiolipin (1-18:1, 2-16:1, 3-18:1, 4-16:1) + 1-acylglycerophosphocholine (16:1)  (mitochondrial membrane)
   Genes: TAZ1

164. MLCL (2-16:1, 3-18:1, 4-16:1):PC (1-18:0, 2-18:1) acyltransferase, mitochondrial membrane, EC 2.3.1.23
   monolysocardiolipin (2-16:1, 3-18:1, 4-16:1) + phosphatidylcholine (1-18:0, 2-18:1) <=> cardiolipin (1-18:1, 2-16:1, 3-18:1, 4-16:1) + 1-acylglycerophosphocholine (18:0)  (mitochondrial membrane)
   Genes: TAZ1

165. MLCL (2-16:1, 3-18:1, 4-16:1):PC (1-18:1, 2-18:1) acyltransferase, mitochondrial membrane, EC 2.3.1.23
   monolysocardiolipin (2-16:1, 3-18:1, 4-16:1) + phosphatidylcholine (1-18:1, 2-18:1) <=> cardiolipin (1-18:1, 2-16:1, 3-18:1, 4-16:1) + 1-acylglycerophosphocholine (18:1)  (mitochondrial membrane)
   Genes: TAZ1

166. MLCL (1-18:1, 2-16:1, 4-16:1):PC (1-16:1, 2-18:1) acyltransferase, mitochondrial membrane, EC 2.3.1.23
   monolysocardiolipin (1-18:1, 2-16:1, 4-16:1) + phosphatidylcholine (1-16:1, 2-18:1) <=> cardiolipin (1-18:1, 2-16:1, 3-18:1, 4-16:1) + 1-acylglycerophosphocholine (16:1)  (mitochondrial membrane)
   Genes: TAZ1

167. MLCL (1-18:1, 2-16:1, 4-16:1):PC (1-18:0, 2-18:1) acyltransferase, mitochondrial membrane, EC 2.3.1.23
   monolysocardiolipin (1-18:1, 2-16:1, 4-16:1) + phosphatidylcholine (1-18:0, 2-18:1) <=> cardiolipin (1-18:1, 2-16:1, 3-18:1, 4-16:1) + 1-acylglycerophosphocholine (18:0)  (mitochondrial membrane)
   Genes: TAZ1

168. MLCL (1-18:1, 2-16:1, 4-16:1):PC (1-18:1, 2-18:1) acyltransferase, mitochondrial membrane, EC 2.3.1.23
   monolysocardiolipin (1-18:1, 2-16:1, 4-16:1) + phosphatidylcholine (1-18:1, 2-18:1) <=> cardiolipin (1-18:1, 2-16:1, 3-18:1, 4-16:1) + 1-acylglycerophosphocholine (18:1)  (mitochondrial membrane)
   Genes: TAZ1

169. MLCL (2-16:1, 3-18:0, 4-16:1):PC (1-18:1, 2-18:1) acyltransferase, mitochondrial membrane, EC 2.3.1.23
   monolysocardiolipin (2-16:1, 3-18:0, 4-16:1) + phosphatidylcholine (1-18:1, 2-18:1) <=> cardiolipin (1-18:1, 2-16:1, 3-18:0, 4-16:1) + 1-acylglycerophosphocholine (18:1)  (mitochondrial membrane)
   Genes: TAZ1

170. MLCL (2-16:1, 3-18:0, 4-16:1):PC (1-16:0, 2-18:1) acyltransferase, mitochondrial membrane, EC 2.3.1.23
   monolysocardiolipin (2-16:1, 3-18:0, 4-16:1) + phosphatidylcholine (1-16:0, 2-18:1) <=> cardiolipin (1-18:1, 2-16:1, 3-18:0, 4-16:1) + 1-acylglycerophosphocholine (16:0)  (mitochondrial membrane)
   Genes: TAZ1

171. MLCL (2-16:1, 3-18:0, 4-16:1):PC (1-16:1, 2-18:1) acyltransferase, mitochondrial membrane, EC 2.3.1.23
   monolysocardiolipin (2-16:1, 3-18:0, 4-16:1) + phosphatidylcholine (1-16:1, 2-18:1) <=> cardiolipin (1-18:1, 2-16:1, 3-18:0, 4-16:1) + 1-acylglycerophosphocholine (16:1)  (mitochondrial membrane)
   Genes: TAZ1

172. MLCL (2-16:1, 3-16:0, 4-18:1):PC (1-16:1, 2-16:1) acyltransferase, mitochondrial membrane, EC 2.3.1.23
   monolysocardiolipin (2-16:1, 3-16:0, 4-18:1) + phosphatidylcholine (1-16:1, 2-16:1) <=> cardiolipin (1-16:1, 2-16:1, 3-16:0, 4-18:1) + 1-acylglycerophosphocholine (16:1)  (mitochondrial membrane)
   Genes: TAZ1

173. CL (1-16:1, 2-16:1, 3-16:0, 4-18:1) phospholipase (3-position), mitochondrial membrane, EC 3.5.1.-
   H2O + cardiolipin (1-16:1, 2-16:1, 3-16:0, 4-18:1) => H+ + palmitate + monolysocardiolipin (1-16:1, 2-16:1, 4-18:1)  (mitochondrial membrane)
   Genes: CLD1

174. MLCL (1-16:1, 2-16:1, 4-18:1):PC (1-16:0, 2-16:1) acyltransferase, mitochondrial membrane, EC 2.3.1.23
   monolysocardiolipin (1-16:1, 2-16:1, 4-18:1) + phosphatidylcholine (1-16:0, 2-16:1) <=> cardiolipin (1-16:1, 2-16:1, 3-16:1, 4-18:1) + 1-acylglycerophosphocholine (16:0)  (mitochondrial membrane)
   Genes: TAZ1

175. MLCL (2-16:1, 3-16:1, 4-18:1):PC (1-16:0, 2-16:1) acyltransferase, mitochondrial membrane, EC 2.3.1.23
   monolysocardiolipin (2-16:1, 3-16:1, 4-18:1) + phosphatidylcholine (1-16:0, 2-16:1) <=> cardiolipin (1-16:1, 2-16:1, 3-16:1, 4-18:1) + 1-acylglycerophosphocholine (16:0)  (mitochondrial membrane)
   Genes: TAZ1

176. MLCL (2-16:1, 3-16:1, 4-18:1):PC (1-16:1, 2-16:1) acyltransferase, mitochondrial membrane, EC 2.3.1.23
   monolysocardiolipin (2-16:1, 3-16:1, 4-18:1) + phosphatidylcholine (1-16:1, 2-16:1) <=> cardiolipin (1-16:1, 2-16:1, 3-16:1, 4-18:1) + 1-acylglycerophosphocholine (16:1)  (mitochondrial membrane)
   Genes: TAZ1

177. MLCL (2-16:1, 3-16:1, 4-18:1):PC (1-18:0, 2-16:1) acyltransferase, mitochondrial membrane, EC 2.3.1.23
   monolysocardiolipin (2-16:1, 3-16:1, 4-18:1) + phosphatidylcholine (1-18:0, 2-16:1) <=> cardiolipin (1-16:1, 2-16:1, 3-16:1, 4-18:1) + 1-acylglycerophosphocholine (18:0)  (mitochondrial membrane)
   Genes: TAZ1

178. MLCL (2-16:1, 3-16:1, 4-18:1):PC (1-18:1, 2-16:1) acyltransferase, mitochondrial membrane, EC 2.3.1.23
   monolysocardiolipin (2-16:1, 3-16:1, 4-18:1) + phosphatidylcholine (1-18:1, 2-16:1) <=> cardiolipin (1-16:1, 2-16:1, 3-16:1, 4-18:1) + 1-acylglycerophosphocholine (18:1)  (mitochondrial membrane)
   Genes: TAZ1

179. MLCL (1-16:1, 2-16:1, 4-18:1):PC (1-16:1, 2-16:1) acyltransferase, mitochondrial membrane, EC 2.3.1.23
   monolysocardiolipin (1-16:1, 2-16:1, 4-18:1) + phosphatidylcholine (1-16:1, 2-16:1) <=> cardiolipin (1-16:1, 2-16:1, 3-16:1, 4-18:1) + 1-acylglycerophosphocholine (16:1)  (mitochondrial membrane)
   Genes: TAZ1

180. MLCL (1-16:1, 2-16:1, 4-18:1):PC (1-18:0, 2-16:1) acyltransferase, mitochondrial membrane, EC 2.3.1.23
   monolysocardiolipin (1-16:1, 2-16:1, 4-18:1) + phosphatidylcholine (1-18:0, 2-16:1) <=> cardiolipin (1-16:1, 2-16:1, 3-16:1, 4-18:1) + 1-acylglycerophosphocholine (18:0)  (mitochondrial membrane)
   Genes: TAZ1

181. MLCL (1-16:1, 2-16:1, 4-18:1):PC (1-18:1, 2-16:1) acyltransferase, mitochondrial membrane, EC 2.3.1.23
   monolysocardiolipin (1-16:1, 2-16:1, 4-18:1) + phosphatidylcholine (1-18:1, 2-16:1) <=> cardiolipin (1-16:1, 2-16:1, 3-16:1, 4-18:1) + 1-acylglycerophosphocholine (18:1)  (mitochondrial membrane)
   Genes: TAZ1

182. MLCL (2-16:1, 3-16:0, 4-18:1):PC (1-18:1, 2-16:1) acyltransferase, mitochondrial membrane, EC 2.3.1.23
   monolysocardiolipin (2-16:1, 3-16:0, 4-18:1) + phosphatidylcholine (1-18:1, 2-16:1) <=> cardiolipin (1-16:1, 2-16:1, 3-16:0, 4-18:1) + 1-acylglycerophosphocholine (18:1)  (mitochondrial membrane)
   Genes: TAZ1

183. MLCL (2-16:1, 3-16:0, 4-18:1):PC (1-16:0, 2-16:1) acyltransferase, mitochondrial membrane, EC 2.3.1.23
   monolysocardiolipin (2-16:1, 3-16:0, 4-18:1) + phosphatidylcholine (1-16:0, 2-16:1) <=> cardiolipin (1-16:1, 2-16:1, 3-16:0, 4-18:1) + 1-acylglycerophosphocholine (16:0)  (mitochondrial membrane)
   Genes: TAZ1

184. MLCL (2-16:1, 3-16:0, 4-18:1):PC (1-18:0, 2-16:1) acyltransferase, mitochondrial membrane, EC 2.3.1.23
   monolysocardiolipin (2-16:1, 3-16:0, 4-18:1) + phosphatidylcholine (1-18:0, 2-16:1) <=> cardiolipin (1-16:1, 2-16:1, 3-16:0, 4-18:1) + 1-acylglycerophosphocholine (18:0)  (mitochondrial membrane)
   Genes: TAZ1

185. MLCL (2-16:1, 3-16:0, 4-18:1):PC (1-18:0, 2-18:1) acyltransferase, mitochondrial membrane, EC 2.3.1.23
   monolysocardiolipin (2-16:1, 3-16:0, 4-18:1) + phosphatidylcholine (1-18:0, 2-18:1) <=> cardiolipin (1-18:1, 2-16:1, 3-16:0, 4-18:1) + 1-acylglycerophosphocholine (18:0)  (mitochondrial membrane)
   Genes: TAZ1

186. CL (1-18:1, 2-16:1, 3-16:0, 4-18:1) phospholipase (3-position), mitochondrial membrane, EC 3.5.1.-
   H2O + cardiolipin (1-18:1, 2-16:1, 3-16:0, 4-18:1) => H+ + palmitate + monolysocardiolipin (1-18:1, 2-16:1, 4-18:1)  (mitochondrial membrane)
   Genes: CLD1

187. MLCL (1-18:1, 2-16:1, 4-18:1):PC (1-16:0, 2-16:1) acyltransferase, mitochondrial membrane, EC 2.3.1.23
   monolysocardiolipin (1-18:1, 2-16:1, 4-18:1) + phosphatidylcholine (1-16:0, 2-16:1) <=> cardiolipin (1-18:1, 2-16:1, 3-16:1, 4-18:1) + 1-acylglycerophosphocholine (16:0)  (mitochondrial membrane)
   Genes: TAZ1

188. MLCL (2-16:1, 3-16:1, 4-18:1):PC (1-16:0, 2-18:1) acyltransferase, mitochondrial membrane, EC 2.3.1.23
   monolysocardiolipin (2-16:1, 3-16:1, 4-18:1) + phosphatidylcholine (1-16:0, 2-18:1) <=> cardiolipin (1-18:1, 2-16:1, 3-16:1, 4-18:1) + 1-acylglycerophosphocholine (16:0)  (mitochondrial membrane)
   Genes: TAZ1

189. MLCL (2-16:1, 3-16:1, 4-18:1):PC (1-16:1, 2-18:1) acyltransferase, mitochondrial membrane, EC 2.3.1.23
   monolysocardiolipin (2-16:1, 3-16:1, 4-18:1) + phosphatidylcholine (1-16:1, 2-18:1) <=> cardiolipin (1-18:1, 2-16:1, 3-16:1, 4-18:1) + 1-acylglycerophosphocholine (16:1)  (mitochondrial membrane)
   Genes: TAZ1

190. MLCL (2-16:1, 3-16:1, 4-18:1):PC (1-18:0, 2-18:1) acyltransferase, mitochondrial membrane, EC 2.3.1.23
   monolysocardiolipin (2-16:1, 3-16:1, 4-18:1) + phosphatidylcholine (1-18:0, 2-18:1) <=> cardiolipin (1-18:1, 2-16:1, 3-16:1, 4-18:1) + 1-acylglycerophosphocholine (18:0)  (mitochondrial membrane)
   Genes: TAZ1

191. MLCL (2-16:1, 3-16:1, 4-18:1):PC (1-18:1, 2-18:1) acyltransferase, mitochondrial membrane, EC 2.3.1.23
   monolysocardiolipin (2-16:1, 3-16:1, 4-18:1) + phosphatidylcholine (1-18:1, 2-18:1) <=> cardiolipin (1-18:1, 2-16:1, 3-16:1, 4-18:1) + 1-acylglycerophosphocholine (18:1)  (mitochondrial membrane)
   Genes: TAZ1

192. MLCL (1-18:1, 2-16:1, 4-18:1):PC (1-16:1, 2-16:1) acyltransferase, mitochondrial membrane, EC 2.3.1.23
   monolysocardiolipin (1-18:1, 2-16:1, 4-18:1) + phosphatidylcholine (1-16:1, 2-16:1) <=> cardiolipin (1-18:1, 2-16:1, 3-16:1, 4-18:1) + 1-acylglycerophosphocholine (16:1)  (mitochondrial membrane)
   Genes: TAZ1

193. MLCL (1-18:1, 2-16:1, 4-18:1):PC (1-18:0, 2-16:1) acyltransferase, mitochondrial membrane, EC 2.3.1.23
   monolysocardiolipin (1-18:1, 2-16:1, 4-18:1) + phosphatidylcholine (1-18:0, 2-16:1) <=> cardiolipin (1-18:1, 2-16:1, 3-16:1, 4-18:1) + 1-acylglycerophosphocholine (18:0)  (mitochondrial membrane)
   Genes: TAZ1

194. MLCL (1-18:1, 2-16:1, 4-18:1):PC (1-18:1, 2-16:1) acyltransferase, mitochondrial membrane, EC 2.3.1.23
   monolysocardiolipin (1-18:1, 2-16:1, 4-18:1) + phosphatidylcholine (1-18:1, 2-16:1) <=> cardiolipin (1-18:1, 2-16:1, 3-16:1, 4-18:1) + 1-acylglycerophosphocholine (18:1)  (mitochondrial membrane)
   Genes: TAZ1

195. MLCL (2-16:1, 3-16:0, 4-18:1):PC (1-18:1, 2-18:1) acyltransferase, mitochondrial membrane, EC 2.3.1.23
   monolysocardiolipin (2-16:1, 3-16:0, 4-18:1) + phosphatidylcholine (1-18:1, 2-18:1) <=> cardiolipin (1-18:1, 2-16:1, 3-16:0, 4-18:1) + 1-acylglycerophosphocholine (18:1)  (mitochondrial membrane)
   Genes: TAZ1

196. MLCL (2-16:1, 3-16:0, 4-18:1):PC (1-16:0, 2-18:1) acyltransferase, mitochondrial membrane, EC 2.3.1.23
   monolysocardiolipin (2-16:1, 3-16:0, 4-18:1) + phosphatidylcholine (1-16:0, 2-18:1) <=> cardiolipin (1-18:1, 2-16:1, 3-16:0, 4-18:1) + 1-acylglycerophosphocholine (16:0)  (mitochondrial membrane)
   Genes: TAZ1

197. MLCL (2-16:1, 3-16:0, 4-18:1):PC (1-16:1, 2-18:1) acyltransferase, mitochondrial membrane, EC 2.3.1.23
   monolysocardiolipin (2-16:1, 3-16:0, 4-18:1) + phosphatidylcholine (1-16:1, 2-18:1) <=> cardiolipin (1-18:1, 2-16:1, 3-16:0, 4-18:1) + 1-acylglycerophosphocholine (16:1)  (mitochondrial membrane)
   Genes: TAZ1

198. MLCL (2-18:1, 3-16:0, 4-16:1):PC (1-16:1, 2-16:1) acyltransferase, mitochondrial membrane, EC 2.3.1.23
   monolysocardiolipin (2-18:1, 3-16:0, 4-16:1) + phosphatidylcholine (1-16:1, 2-16:1) <=> cardiolipin (1-16:1, 2-18:1, 3-16:0, 4-16:1) + 1-acylglycerophosphocholine (16:1)  (mitochondrial membrane)
   Genes: TAZ1

199. CL (1-16:1, 2-18:1, 3-16:0, 4-16:1) phospholipase (3-position), mitochondrial membrane, EC 3.5.1.-
   H2O + cardiolipin (1-16:1, 2-18:1, 3-16:0, 4-16:1) => H+ + palmitate + monolysocardiolipin (1-16:1, 2-18:1, 4-16:1)  (mitochondrial membrane)
   Genes: CLD1

200. MLCL (1-16:1, 2-18:1, 4-16:1):PC (1-16:0, 2-16:1) acyltransferase, mitochondrial membrane, EC 2.3.1.23
   monolysocardiolipin (1-16:1, 2-18:1, 4-16:1) + phosphatidylcholine (1-16:0, 2-16:1) <=> cardiolipin (1-16:1, 2-18:1, 3-16:1, 4-16:1) + 1-acylglycerophosphocholine (16:0)  (mitochondrial membrane)
   Genes: TAZ1

201. MLCL (2-18:1, 3-16:1, 4-16:1):PC (1-16:0, 2-16:1) acyltransferase, mitochondrial membrane, EC 2.3.1.23
   monolysocardiolipin (2-18:1, 3-16:1, 4-16:1) + phosphatidylcholine (1-16:0, 2-16:1) <=> cardiolipin (1-16:1, 2-18:1, 3-16:1, 4-16:1) + 1-acylglycerophosphocholine (16:0)  (mitochondrial membrane)
   Genes: TAZ1

202. MLCL (2-18:1, 3-16:1, 4-16:1):PC (1-16:1, 2-16:1) acyltransferase, mitochondrial membrane, EC 2.3.1.23
   monolysocardiolipin (2-18:1, 3-16:1, 4-16:1) + phosphatidylcholine (1-16:1, 2-16:1) <=> cardiolipin (1-16:1, 2-18:1, 3-16:1, 4-16:1) + 1-acylglycerophosphocholine (16:1)  (mitochondrial membrane)
   Genes: TAZ1

203. MLCL (2-18:1, 3-16:1, 4-16:1):PC (1-18:0, 2-16:1) acyltransferase, mitochondrial membrane, EC 2.3.1.23
   monolysocardiolipin (2-18:1, 3-16:1, 4-16:1) + phosphatidylcholine (1-18:0, 2-16:1) <=> cardiolipin (1-16:1, 2-18:1, 3-16:1, 4-16:1) + 1-acylglycerophosphocholine (18:0)  (mitochondrial membrane)
   Genes: TAZ1

204. MLCL (2-18:1, 3-16:1, 4-16:1):PC (1-18:1, 2-16:1) acyltransferase, mitochondrial membrane, EC 2.3.1.23
   monolysocardiolipin (2-18:1, 3-16:1, 4-16:1) + phosphatidylcholine (1-18:1, 2-16:1) <=> cardiolipin (1-16:1, 2-18:1, 3-16:1, 4-16:1) + 1-acylglycerophosphocholine (18:1)  (mitochondrial membrane)
   Genes: TAZ1

205. MLCL (1-16:1, 2-18:1, 4-16:1):PC (1-16:1, 2-16:1) acyltransferase, mitochondrial membrane, EC 2.3.1.23
   monolysocardiolipin (1-16:1, 2-18:1, 4-16:1) + phosphatidylcholine (1-16:1, 2-16:1) <=> cardiolipin (1-16:1, 2-18:1, 3-16:1, 4-16:1) + 1-acylglycerophosphocholine (16:1)  (mitochondrial membrane)
   Genes: TAZ1

206. MLCL (1-16:1, 2-18:1, 4-16:1):PC (1-18:0, 2-16:1) acyltransferase, mitochondrial membrane, EC 2.3.1.23
   monolysocardiolipin (1-16:1, 2-18:1, 4-16:1) + phosphatidylcholine (1-18:0, 2-16:1) <=> cardiolipin (1-16:1, 2-18:1, 3-16:1, 4-16:1) + 1-acylglycerophosphocholine (18:0)  (mitochondrial membrane)
   Genes: TAZ1

207. MLCL (1-16:1, 2-18:1, 4-16:1):PC (1-18:1, 2-16:1) acyltransferase, mitochondrial membrane, EC 2.3.1.23
   monolysocardiolipin (1-16:1, 2-18:1, 4-16:1) + phosphatidylcholine (1-18:1, 2-16:1) <=> cardiolipin (1-16:1, 2-18:1, 3-16:1, 4-16:1) + 1-acylglycerophosphocholine (18:1)  (mitochondrial membrane)
   Genes: TAZ1

208. MLCL (2-18:1, 3-16:0, 4-16:1):PC (1-18:1, 2-16:1) acyltransferase, mitochondrial membrane, EC 2.3.1.23
   monolysocardiolipin (2-18:1, 3-16:0, 4-16:1) + phosphatidylcholine (1-18:1, 2-16:1) <=> cardiolipin (1-16:1, 2-18:1, 3-16:0, 4-16:1) + 1-acylglycerophosphocholine (18:1)  (mitochondrial membrane)
   Genes: TAZ1

209. MLCL (2-18:1, 3-16:0, 4-16:1):PC (1-16:0, 2-16:1) acyltransferase, mitochondrial membrane, EC 2.3.1.23
   monolysocardiolipin (2-18:1, 3-16:0, 4-16:1) + phosphatidylcholine (1-16:0, 2-16:1) <=> cardiolipin (1-16:1, 2-18:1, 3-16:0, 4-16:1) + 1-acylglycerophosphocholine (16:0)  (mitochondrial membrane)
   Genes: TAZ1

210. MLCL (2-18:1, 3-16:0, 4-16:1):PC (1-18:0, 2-16:1) acyltransferase, mitochondrial membrane, EC 2.3.1.23
   monolysocardiolipin (2-18:1, 3-16:0, 4-16:1) + phosphatidylcholine (1-18:0, 2-16:1) <=> cardiolipin (1-16:1, 2-18:1, 3-16:0, 4-16:1) + 1-acylglycerophosphocholine (18:0)  (mitochondrial membrane)
   Genes: TAZ1

211. MLCL (2-18:1, 3-16:0, 4-16:1):PC (1-18:0, 2-18:1) acyltransferase, mitochondrial membrane, EC 2.3.1.23
   monolysocardiolipin (2-18:1, 3-16:0, 4-16:1) + phosphatidylcholine (1-18:0, 2-18:1) <=> 1-acylglycerophosphocholine (18:0) + cardiolipin (1-18:1, 2-18:1, 3-16:0, 4-16:1)  (mitochondrial membrane)
   Genes: TAZ1

212. MLCL (2-18:1, 3-16:1, 4-16:1):PC (1-18:0, 2-18:1) acyltransferase, mitochondrial membrane, EC 2.3.1.23
   monolysocardiolipin (2-18:1, 3-16:1, 4-16:1) + phosphatidylcholine (1-18:0, 2-18:1) <=> 1-acylglycerophosphocholine (18:0) + cardiolipin (1-18:1, 2-18:1, 3-16:1, 4-16:1)  (mitochondrial membrane)
   Genes: TAZ1

213. MLCL (2-18:1, 3-18:0, 4-16:1):PC (1-18:0, 2-16:1) acyltransferase, mitochondrial membrane, EC 2.3.1.23
   monolysocardiolipin (2-18:1, 3-18:0, 4-16:1) + phosphatidylcholine (1-18:0, 2-16:1) <=> cardiolipin (1-16:1, 2-18:1, 3-18:0, 4-16:1) + 1-acylglycerophosphocholine (18:0)  (mitochondrial membrane)
   Genes: TAZ1

214. CL (1-16:1, 2-18:1, 3-18:0, 4-16:1) phospholipase (3-position), mitochondrial membrane, EC 3.5.1.-
   H2O + cardiolipin (1-16:1, 2-18:1, 3-18:0, 4-16:1) => H+ + stearate + monolysocardiolipin (1-16:1, 2-18:1, 4-16:1)  (mitochondrial membrane)
   Genes: CLD1

215. MLCL (1-16:1, 2-18:1, 4-16:1):PC (1-16:0, 2-18:1) acyltransferase, mitochondrial membrane, EC 2.3.1.23
   monolysocardiolipin (1-16:1, 2-18:1, 4-16:1) + phosphatidylcholine (1-16:0, 2-18:1) <=> cardiolipin (1-16:1, 2-18:1, 3-18:1, 4-16:1) + 1-acylglycerophosphocholine (16:0)  (mitochondrial membrane)
   Genes: TAZ1

216. MLCL (2-18:1, 3-18:1, 4-16:1):PC (1-16:0, 2-16:1) acyltransferase, mitochondrial membrane, EC 2.3.1.23
   monolysocardiolipin (2-18:1, 3-18:1, 4-16:1) + phosphatidylcholine (1-16:0, 2-16:1) <=> cardiolipin (1-16:1, 2-18:1, 3-18:1, 4-16:1) + 1-acylglycerophosphocholine (16:0)  (mitochondrial membrane)
   Genes: TAZ1

217. MLCL (2-18:1, 3-18:1, 4-16:1):PC (1-16:1, 2-16:1) acyltransferase, mitochondrial membrane, EC 2.3.1.23
   monolysocardiolipin (2-18:1, 3-18:1, 4-16:1) + phosphatidylcholine (1-16:1, 2-16:1) <=> cardiolipin (1-16:1, 2-18:1, 3-18:1, 4-16:1) + 1-acylglycerophosphocholine (16:1)  (mitochondrial membrane)
   Genes: TAZ1

218. MLCL (2-18:1, 3-18:1, 4-16:1):PC (1-18:0, 2-16:1) acyltransferase, mitochondrial membrane, EC 2.3.1.23
   monolysocardiolipin (2-18:1, 3-18:1, 4-16:1) + phosphatidylcholine (1-18:0, 2-16:1) <=> cardiolipin (1-16:1, 2-18:1, 3-18:1, 4-16:1) + 1-acylglycerophosphocholine (18:0)  (mitochondrial membrane)
   Genes: TAZ1

219. MLCL (2-18:1, 3-18:1, 4-16:1):PC (1-18:1, 2-16:1) acyltransferase, mitochondrial membrane, EC 2.3.1.23
   monolysocardiolipin (2-18:1, 3-18:1, 4-16:1) + phosphatidylcholine (1-18:1, 2-16:1) <=> cardiolipin (1-16:1, 2-18:1, 3-18:1, 4-16:1) + 1-acylglycerophosphocholine (18:1)  (mitochondrial membrane)
   Genes: TAZ1

220. MLCL (1-16:1, 2-18:1, 4-16:1):PC (1-16:1, 2-18:1) acyltransferase, mitochondrial membrane, EC 2.3.1.23
   monolysocardiolipin (1-16:1, 2-18:1, 4-16:1) + phosphatidylcholine (1-16:1, 2-18:1) <=> cardiolipin (1-16:1, 2-18:1, 3-18:1, 4-16:1) + 1-acylglycerophosphocholine (16:1)  (mitochondrial membrane)
   Genes: TAZ1

221. MLCL (1-16:1, 2-18:1, 4-16:1):PC (1-18:0, 2-18:1) acyltransferase, mitochondrial membrane, EC 2.3.1.23
   monolysocardiolipin (1-16:1, 2-18:1, 4-16:1) + phosphatidylcholine (1-18:0, 2-18:1) <=> cardiolipin (1-16:1, 2-18:1, 3-18:1, 4-16:1) + 1-acylglycerophosphocholine (18:0)  (mitochondrial membrane)
   Genes: TAZ1

222. MLCL (1-16:1, 2-18:1, 4-16:1):PC (1-18:1, 2-18:1) acyltransferase, mitochondrial membrane, EC 2.3.1.23
   monolysocardiolipin (1-16:1, 2-18:1, 4-16:1) + phosphatidylcholine (1-18:1, 2-18:1) <=> cardiolipin (1-16:1, 2-18:1, 3-18:1, 4-16:1) + 1-acylglycerophosphocholine (18:1)  (mitochondrial membrane)
   Genes: TAZ1

223. MLCL (2-18:1, 3-16:0, 4-16:1):PC (1-18:1, 2-18:1) acyltransferase, mitochondrial membrane, EC 2.3.1.23
   monolysocardiolipin (2-18:1, 3-16:0, 4-16:1) + phosphatidylcholine (1-18:1, 2-18:1) <=> 1-acylglycerophosphocholine (18:1) + cardiolipin (1-18:1, 2-18:1, 3-16:0, 4-16:1)  (mitochondrial membrane)
   Genes: TAZ1

224. MLCL (2-18:1, 3-16:1, 4-16:1):PC (1-18:1, 2-18:1) acyltransferase, mitochondrial membrane, EC 2.3.1.23
   monolysocardiolipin (2-18:1, 3-16:1, 4-16:1) + phosphatidylcholine (1-18:1, 2-18:1) <=> 1-acylglycerophosphocholine (18:1) + cardiolipin (1-18:1, 2-18:1, 3-16:1, 4-16:1)  (mitochondrial membrane)
   Genes: TAZ1

225. MLCL (2-18:1, 3-18:0, 4-16:1):PC (1-18:1, 2-16:1) acyltransferase, mitochondrial membrane, EC 2.3.1.23
   monolysocardiolipin (2-18:1, 3-18:0, 4-16:1) + phosphatidylcholine (1-18:1, 2-16:1) <=> cardiolipin (1-16:1, 2-18:1, 3-18:0, 4-16:1) + 1-acylglycerophosphocholine (18:1)  (mitochondrial membrane)
   Genes: TAZ1

226. MLCL (2-18:1, 3-18:0, 4-16:1):PC (1-16:0, 2-16:1) acyltransferase, mitochondrial membrane, EC 2.3.1.23
   monolysocardiolipin (2-18:1, 3-18:0, 4-16:1) + phosphatidylcholine (1-16:0, 2-16:1) <=> cardiolipin (1-16:1, 2-18:1, 3-18:0, 4-16:1) + 1-acylglycerophosphocholine (16:0)  (mitochondrial membrane)
   Genes: TAZ1

227. MLCL (2-18:1, 3-18:0, 4-16:1):PC (1-16:1, 2-16:1) acyltransferase, mitochondrial membrane, EC 2.3.1.23
   monolysocardiolipin (2-18:1, 3-18:0, 4-16:1) + phosphatidylcholine (1-16:1, 2-16:1) <=> cardiolipin (1-16:1, 2-18:1, 3-18:0, 4-16:1) + 1-acylglycerophosphocholine (16:1)  (mitochondrial membrane)
   Genes: TAZ1

228. MLCL (2-18:1, 3-16:0, 4-16:1):PC (1-16:1, 2-18:1) acyltransferase, mitochondrial membrane, EC 2.3.1.23
   monolysocardiolipin (2-18:1, 3-16:0, 4-16:1) + phosphatidylcholine (1-16:1, 2-18:1) <=> 1-acylglycerophosphocholine (16:1) + cardiolipin (1-18:1, 2-18:1, 3-16:0, 4-16:1)  (mitochondrial membrane)
   Genes: TAZ1

229. MLCL (2-18:1, 3-16:1, 4-16:1):PC (1-16:1, 2-18:1) acyltransferase, mitochondrial membrane, EC 2.3.1.23
   monolysocardiolipin (2-18:1, 3-16:1, 4-16:1) + phosphatidylcholine (1-16:1, 2-18:1) <=> 1-acylglycerophosphocholine (16:1) + cardiolipin (1-18:1, 2-18:1, 3-16:1, 4-16:1)  (mitochondrial membrane)
   Genes: TAZ1

230. MLCL (2-18:1, 3-18:0, 4-16:1):PC (1-16:1, 2-18:1) acyltransferase, mitochondrial membrane, EC 2.3.1.23
   monolysocardiolipin (2-18:1, 3-18:0, 4-16:1) + phosphatidylcholine (1-16:1, 2-18:1) <=> 1-acylglycerophosphocholine (16:1) + cardiolipin (1-18:1, 2-18:1, 3-18:0, 4-16:1)  (mitochondrial membrane)
   Genes: TAZ1

231. MLCL (2-18:1, 3-18:1, 4-16:1):PC (1-16:1, 2-18:1) acyltransferase, mitochondrial membrane, EC 2.3.1.23
   monolysocardiolipin (2-18:1, 3-18:1, 4-16:1) + phosphatidylcholine (1-16:1, 2-18:1) <=> 1-acylglycerophosphocholine (16:1) + cardiolipin (1-18:1, 2-18:1, 3-18:1, 4-16:1)  (mitochondrial membrane)
   Genes: TAZ1

232. MLCL (2-18:1, 3-16:0, 4-18:1):PC (1-16:1, 2-16:1) acyltransferase, mitochondrial membrane, EC 2.3.1.23
   monolysocardiolipin (2-18:1, 3-16:0, 4-18:1) + phosphatidylcholine (1-16:1, 2-16:1) <=> cardiolipin (1-16:1, 2-18:1, 3-16:0, 4-18:1) + 1-acylglycerophosphocholine (16:1)  (mitochondrial membrane)
   Genes: TAZ1

233. CL (1-16:1, 2-18:1, 3-16:0, 4-18:1) phospholipase (3-position), mitochondrial membrane, EC 3.5.1.-
   H2O + cardiolipin (1-16:1, 2-18:1, 3-16:0, 4-18:1) => H+ + palmitate + monolysocardiolipin (1-16:1, 2-18:1, 4-18:1)  (mitochondrial membrane)
   Genes: CLD1

234. MLCL (1-16:1, 2-18:1, 4-18:1):PC (1-16:0, 2-16:1) acyltransferase, mitochondrial membrane, EC 2.3.1.23
   monolysocardiolipin (1-16:1, 2-18:1, 4-18:1) + phosphatidylcholine (1-16:0, 2-16:1) <=> cardiolipin (1-16:1, 2-18:1, 3-16:1, 4-18:1) + 1-acylglycerophosphocholine (16:0)  (mitochondrial membrane)
   Genes: TAZ1

235. MLCL (2-18:1, 3-16:1, 4-18:1):PC (1-16:0, 2-16:1) acyltransferase, mitochondrial membrane, EC 2.3.1.23
   monolysocardiolipin (2-18:1, 3-16:1, 4-18:1) + phosphatidylcholine (1-16:0, 2-16:1) <=> cardiolipin (1-16:1, 2-18:1, 3-16:1, 4-18:1) + 1-acylglycerophosphocholine (16:0)  (mitochondrial membrane)
   Genes: TAZ1

236. MLCL (2-18:1, 3-16:1, 4-18:1):PC (1-16:1, 2-16:1) acyltransferase, mitochondrial membrane, EC 2.3.1.23
   monolysocardiolipin (2-18:1, 3-16:1, 4-18:1) + phosphatidylcholine (1-16:1, 2-16:1) <=> cardiolipin (1-16:1, 2-18:1, 3-16:1, 4-18:1) + 1-acylglycerophosphocholine (16:1)  (mitochondrial membrane)
   Genes: TAZ1

237. MLCL (2-18:1, 3-16:1, 4-18:1):PC (1-18:0, 2-16:1) acyltransferase, mitochondrial membrane, EC 2.3.1.23
   monolysocardiolipin (2-18:1, 3-16:1, 4-18:1) + phosphatidylcholine (1-18:0, 2-16:1) <=> cardiolipin (1-16:1, 2-18:1, 3-16:1, 4-18:1) + 1-acylglycerophosphocholine (18:0)  (mitochondrial membrane)
   Genes: TAZ1

238. MLCL (2-18:1, 3-16:1, 4-18:1):PC (1-18:1, 2-16:1) acyltransferase, mitochondrial membrane, EC 2.3.1.23
   monolysocardiolipin (2-18:1, 3-16:1, 4-18:1) + phosphatidylcholine (1-18:1, 2-16:1) <=> cardiolipin (1-16:1, 2-18:1, 3-16:1, 4-18:1) + 1-acylglycerophosphocholine (18:1)  (mitochondrial membrane)
   Genes: TAZ1

239. MLCL (1-16:1, 2-18:1, 4-18:1):PC (1-16:1, 2-16:1) acyltransferase, mitochondrial membrane, EC 2.3.1.23
   monolysocardiolipin (1-16:1, 2-18:1, 4-18:1) + phosphatidylcholine (1-16:1, 2-16:1) <=> cardiolipin (1-16:1, 2-18:1, 3-16:1, 4-18:1) + 1-acylglycerophosphocholine (16:1)  (mitochondrial membrane)
   Genes: TAZ1

240. MLCL (1-16:1, 2-18:1, 4-18:1):PC (1-18:0, 2-16:1) acyltransferase, mitochondrial membrane, EC 2.3.1.23
   monolysocardiolipin (1-16:1, 2-18:1, 4-18:1) + phosphatidylcholine (1-18:0, 2-16:1) <=> cardiolipin (1-16:1, 2-18:1, 3-16:1, 4-18:1) + 1-acylglycerophosphocholine (18:0)  (mitochondrial membrane)
   Genes: TAZ1

241. MLCL (1-16:1, 2-18:1, 4-18:1):PC (1-18:1, 2-16:1) acyltransferase, mitochondrial membrane, EC 2.3.1.23
   monolysocardiolipin (1-16:1, 2-18:1, 4-18:1) + phosphatidylcholine (1-18:1, 2-16:1) <=> cardiolipin (1-16:1, 2-18:1, 3-16:1, 4-18:1) + 1-acylglycerophosphocholine (18:1)  (mitochondrial membrane)
   Genes: TAZ1

242. MLCL (2-18:1, 3-18:0, 4-16:1):PC (1-18:1, 2-18:1) acyltransferase, mitochondrial membrane, EC 2.3.1.23
   monolysocardiolipin (2-18:1, 3-18:0, 4-16:1) + phosphatidylcholine (1-18:1, 2-18:1) <=> 1-acylglycerophosphocholine (18:1) + cardiolipin (1-18:1, 2-18:1, 3-18:0, 4-16:1)  (mitochondrial membrane)
   Genes: TAZ1

243. MLCL (2-18:1, 3-18:1, 4-16:1):PC (1-18:1, 2-18:1) acyltransferase, mitochondrial membrane, EC 2.3.1.23
   monolysocardiolipin (2-18:1, 3-18:1, 4-16:1) + phosphatidylcholine (1-18:1, 2-18:1) <=> 1-acylglycerophosphocholine (18:1) + cardiolipin (1-18:1, 2-18:1, 3-18:1, 4-16:1)  (mitochondrial membrane)
   Genes: TAZ1

244. MLCL (2-18:1, 3-16:0, 4-18:1):PC (1-18:1, 2-16:1) acyltransferase, mitochondrial membrane, EC 2.3.1.23
   monolysocardiolipin (2-18:1, 3-16:0, 4-18:1) + phosphatidylcholine (1-18:1, 2-16:1) <=> cardiolipin (1-16:1, 2-18:1, 3-16:0, 4-18:1) + 1-acylglycerophosphocholine (18:1)  (mitochondrial membrane)
   Genes: TAZ1

245. MLCL (2-18:1, 3-16:0, 4-18:1):PC (1-16:0, 2-16:1) acyltransferase, mitochondrial membrane, EC 2.3.1.23
   monolysocardiolipin (2-18:1, 3-16:0, 4-18:1) + phosphatidylcholine (1-16:0, 2-16:1) <=> cardiolipin (1-16:1, 2-18:1, 3-16:0, 4-18:1) + 1-acylglycerophosphocholine (16:0)  (mitochondrial membrane)
   Genes: TAZ1

246. MLCL (2-18:1, 3-16:0, 4-18:1):PC (1-18:0, 2-16:1) acyltransferase, mitochondrial membrane, EC 2.3.1.23
   monolysocardiolipin (2-18:1, 3-16:0, 4-18:1) + phosphatidylcholine (1-18:0, 2-16:1) <=> cardiolipin (1-16:1, 2-18:1, 3-16:0, 4-18:1) + 1-acylglycerophosphocholine (18:0)  (mitochondrial membrane)
   Genes: TAZ1

247. MLCL (2-18:1, 3-18:0, 4-16:1):PC (1-18:0, 2-18:1) acyltransferase, mitochondrial membrane, EC 2.3.1.23
   monolysocardiolipin (2-18:1, 3-18:0, 4-16:1) + phosphatidylcholine (1-18:0, 2-18:1) <=> 1-acylglycerophosphocholine (18:0) + cardiolipin (1-18:1, 2-18:1, 3-18:0, 4-16:1)  (mitochondrial membrane)
   Genes: TAZ1

248. MLCL (2-18:1, 3-18:1, 4-16:1):PC (1-18:0, 2-18:1) acyltransferase, mitochondrial membrane, EC 2.3.1.23
   monolysocardiolipin (2-18:1, 3-18:1, 4-16:1) + phosphatidylcholine (1-18:0, 2-18:1) <=> 1-acylglycerophosphocholine (18:0) + cardiolipin (1-18:1, 2-18:1, 3-18:1, 4-16:1)  (mitochondrial membrane)
   Genes: TAZ1

249. MLCL (2-18:1, 3-16:0, 4-18:1):PC (1-18:0, 2-18:1) acyltransferase, mitochondrial membrane, EC 2.3.1.23
   monolysocardiolipin (2-18:1, 3-16:0, 4-18:1) + phosphatidylcholine (1-18:0, 2-18:1) <=> 1-acylglycerophosphocholine (18:0) + cardiolipin (1-18:1, 2-18:1, 3-16:0, 4-18:1)  (mitochondrial membrane)
   Genes: TAZ1

250. MLCL (2-18:1, 3-16:1, 4-18:1):PC (1-18:0, 2-18:1) acyltransferase, mitochondrial membrane, EC 2.3.1.23
   monolysocardiolipin (2-18:1, 3-16:1, 4-18:1) + phosphatidylcholine (1-18:0, 2-18:1) <=> 1-acylglycerophosphocholine (18:0) + cardiolipin (1-18:1, 2-18:1, 3-16:1, 4-18:1)  (mitochondrial membrane)
   Genes: TAZ1

251. MLCL (1-16:0, 2-16:1, 4-16:1):PC (1-18:0, 2-16:1) acyltransferase, mitochondrial membrane, EC 2.3.1.23
   monolysocardiolipin (1-16:0, 2-16:1, 4-16:1) + phosphatidylcholine (1-18:0, 2-16:1) <=> cardiolipin (1-16:0, 2-16:1, 3-16:1, 4-16:1) + 1-acylglycerophosphocholine (18:0)  (mitochondrial membrane)
   Genes: TAZ1

252. CL (1-16:0, 2-16:1, 3-16:1, 4-16:1) phospholipase (1-position), mitochondrial membrane, EC 3.5.1.-
   H2O + cardiolipin (1-16:0, 2-16:1, 3-16:1, 4-16:1) => H+ + palmitate + monolysocardiolipin (2-16:1, 3-16:1, 4-16:1)  (mitochondrial membrane)
   Genes: CLD1

253. MLCL (1-16:0, 2-16:1, 4-16:1):PC (1-16:0, 2-16:1) acyltransferase, mitochondrial membrane, EC 2.3.1.23
   monolysocardiolipin (1-16:0, 2-16:1, 4-16:1) + phosphatidylcholine (1-16:0, 2-16:1) <=> cardiolipin (1-16:0, 2-16:1, 3-16:1, 4-16:1) + 1-acylglycerophosphocholine (16:0)  (mitochondrial membrane)
   Genes: TAZ1

254. MLCL (1-16:0, 2-16:1, 4-16:1):PC (1-16:1, 2-16:1) acyltransferase, mitochondrial membrane, EC 2.3.1.23
   monolysocardiolipin (1-16:0, 2-16:1, 4-16:1) + phosphatidylcholine (1-16:1, 2-16:1) <=> cardiolipin (1-16:0, 2-16:1, 3-16:1, 4-16:1) + 1-acylglycerophosphocholine (16:1)  (mitochondrial membrane)
   Genes: TAZ1

255. MLCL (1-16:0, 2-16:1, 4-16:1):PC (1-18:1, 2-16:1) acyltransferase, mitochondrial membrane, EC 2.3.1.23
   monolysocardiolipin (1-16:0, 2-16:1, 4-16:1) + phosphatidylcholine (1-18:1, 2-16:1) <=> cardiolipin (1-16:0, 2-16:1, 3-16:1, 4-16:1) + 1-acylglycerophosphocholine (18:1)  (mitochondrial membrane)
   Genes: TAZ1

256. MLCL (2-18:1, 3-16:0, 4-18:1):PC (1-18:1, 2-18:1) acyltransferase, mitochondrial membrane, EC 2.3.1.23
   monolysocardiolipin (2-18:1, 3-16:0, 4-18:1) + phosphatidylcholine (1-18:1, 2-18:1) <=> 1-acylglycerophosphocholine (18:1) + cardiolipin (1-18:1, 2-18:1, 3-16:0, 4-18:1)  (mitochondrial membrane)
   Genes: TAZ1

257. MLCL (2-18:1, 3-16:1, 4-18:1):PC (1-18:1, 2-18:1) acyltransferase, mitochondrial membrane, EC 2.3.1.23
   monolysocardiolipin (2-18:1, 3-16:1, 4-18:1) + phosphatidylcholine (1-18:1, 2-18:1) <=> 1-acylglycerophosphocholine (18:1) + cardiolipin (1-18:1, 2-18:1, 3-16:1, 4-18:1)  (mitochondrial membrane)
   Genes: TAZ1

258. MLCL (1-16:0, 2-16:1, 4-16:1):PC (1-18:1, 2-18:1) acyltransferase, mitochondrial membrane, EC 2.3.1.23
   monolysocardiolipin (1-16:0, 2-16:1, 4-16:1) + phosphatidylcholine (1-18:1, 2-18:1) <=> cardiolipin (1-16:0, 2-16:1, 3-18:1, 4-16:1) + 1-acylglycerophosphocholine (18:1)  (mitochondrial membrane)
   Genes: TAZ1

259. CL (1-16:0, 2-16:1, 3-18:1, 4-16:1) phospholipase (1-position), mitochondrial membrane, EC 3.5.1.-
   H2O + cardiolipin (1-16:0, 2-16:1, 3-18:1, 4-16:1) => H+ + palmitate + monolysocardiolipin (2-16:1, 3-18:1, 4-16:1)  (mitochondrial membrane)
   Genes: CLD1